Pathway: Protein export - Flavobacterium channae
KEGG pathway fcb03060
Organism: Flavobacterium channae (Prokaryotes > Bacteria > Bacteroidota > Flavobacterium)
The steps and any description are KEGG's general ones. This genome's genes are matched to them by orthology.
Only part of this genome's gene assignments is listed here.
Class: Genetic Information Processing > Folding, sorting and degradation

## Genes
* ffs (LOS89_07550): signal recognition particle 4.5S RNA [K01983]
* secA (LOS89_05160): preprotein translocase subunit SecA [K03070; EC 7.4.2.8]
* secE (LOS89_09900): preprotein translocase subunit SecE [K03073]
* secG (LOS89_10450): preprotein translocase subunit SecG [K03075]
* secY (LOS89_02435): preprotein translocase subunit SecY [K03076]
* lepB (LOS89_09695): signal peptidase I [K03100; EC 3.4.21.89]
* LOS89_00510: lipoprotein signal peptidase [K03101; EC 3.4.23.36]
* ffh (LOS89_03180): signal recognition particle protein [K03106; EC 3.6.5.4]
* ftsY (LOS89_03840): fused signal recognition particle receptor [K03110]
* tatC (LOS89_02910): sec-independent protein translocase protein TatC [K03118]
* yajC (LOS89_05480): preprotein translocase subunit YajC [K03210]
* yidC (LOS89_04600): YidC/Oxa1 family membrane protein insertase [K03217]
* secDF (LOS89_03650): SecD/SecF fusion protein [K12257]
